Clusters of the STRING functional association network
Organism: Paraprevotella xylaniphila YIT 11841

Pentose phosphate pathway, and Glycolytic process: EGG58113.1, EGG58207.1, EGG58208.1, EGG57498.1, EGG57322.1, eno, pgk, EGG56091.1, EGG55852.1, tpiA, EGG54355.1, pfkA, pfp, EGG52803.1, EGG52527.1, pgi, gpmI, EGG51101.1, fbp, EGG50946.1, EGG50708.1, zwf, pgl, EGG50378.1
Glycolytic process, and Pentose phosphate pathway: EGG58113.1, EGG58207.1, EGG58208.1, EGG57498.1, EGG57322.1, eno, pgk, EGG56091.1, EGG55852.1, tpiA, EGG52803.1, EGG52527.1, pgi, gpmI, EGG50946.1, EGG50378.1
Glycolytic process: EGG57322.1, eno, pgk, tpiA, EGG52527.1, pgi, EGG50378.1
Pentose phosphate pathway: EGG58113.1, EGG58207.1, EGG58208.1, EGG55852.1, EGG50946.1
Phosphofructokinase, and Carbohydrate/purine kinase, PfkB, conserved site: EGG54355.1, pfkA, pfp, EGG51101.1, fbp
Mixed, incl. D-isomer specific 2-hydroxyacid dehydrogenase, NAD-binding domain, and Aminotransferase class V domain: EGG57512.1, EGG57426.1, EGG57427.1, phnX, phnW, EGG56111.1, EGG56112.1, EGG55619.1, EGG54719.1, serC, EGG51244.1, EGG51245.1, EGG51246.1
Mixed, incl. Phosphonate and phosphinate metabolism, and Family of unknown function DUF5690: EGG57512.1, EGG57426.1, EGG57427.1, phnX, phnW, EGG56111.1, EGG56112.1
D-isomer specific 2-hydroxyacid dehydrogenase, NAD-binding domain, and Pyridoxine biosynthesis: EGG54719.1, serC, EGG51244.1, EGG51245.1, EGG51246.1
Fatty acid biosynthetic process, and Monooxygenase activity: EGG58212.1, EGG58213.1, EGG58214.1, EGG58215.1, EGG58216.1, EGG58217.1, EGG58218.1, acpP, EGG58220.1, EGG58221.1, EGG58236.1, EGG56047.1, acpP-2, EGG54721.1, rnc, EGG54756.1, fabH, EGG50953.1
Fatty acid biosynthetic process, and Bacterial ceramide synthase-like: EGG58212.1, EGG58213.1, EGG58214.1, EGG58215.1, EGG58216.1, EGG58217.1, EGG58218.1, acpP, EGG58220.1, EGG58221.1
3-hydroxyacyl-[acyl-carrier-protein] dehydratase activity, and Phosphopantetheine: EGG58215.1, EGG58217.1, EGG58218.1, acpP, EGG58220.1
Fatty acid metabolism: EGG58236.1, EGG56047.1, EGG54721.1, EGG54756.1, fabH
Mixed, incl. Electron transfer flavoprotein domain, and Family of unknown function DUF5690: EGG56562.1, EGG56563.1, EGG56564.1, EGG56565.1, EGG56566.1, EGG56567.1, EGG56568.1, EGG56122.1, EGG55582.1, EGG55583.1, EGG55584.1, EGG55020.1
Electron transfer flavoprotein domain, and Family of unknown function DUF5690: EGG56563.1, EGG56564.1, EGG56565.1, EGG56566.1, EGG56567.1
Mixed, incl. Four repeated domains in the Fasciclin I family of proteins, present in many other contexts., and Alginate lyase: EGG52141.1, EGG52142.1, EGG52143.1, EGG52144.1, EGG52145.1, EGG52146.1, EGG52147.1, EGG52148.1, EGG52149.1, EGG52150.1, EGG52151.1, EGG52152.1
Electron transfer flavoprotein domain, and Peptidase S1, PA clan: EGG56122.1, EGG55582.1, EGG55583.1, EGG55584.1, EGG55020.1
Mixed, incl. ACT domain pair, and Phenylacetate-CoA ligase: EGG58226.1, EGG58227.1, EGG58228.1, EGG52048.1, EGG50990.1, EGG50991.1, EGG50992.1, EGG50993.1, EGG50994.1, EGG50995.1, EGG50996.1
Four repeated domains in the Fasciclin I family of proteins, present in many other contexts., and TonB dependent receptor: EGG52145.1, EGG52146.1, EGG52147.1, EGG52148.1, EGG52149.1, EGG52151.1
Mixed, incl. ACT domain pair, and Uncharacterised protein family UPF0012, conserved site: EGG50990.1, EGG50992.1, EGG50993.1, EGG50994.1, EGG50996.1
Phenylacetate-CoA ligase, and ACT domain pair: EGG58226.1, EGG58227.1, EGG58228.1, EGG52048.1, EGG50991.1
Mixed, incl. Exodeoxyribonuclease VII complex, and MIP18 family-like: mnmA, xseA, xseB, EGG50510.1, trmB, EGG50513.1, EGG50514.1
Mixed, incl. Peroxidase, and CMP kinase activity: EGG55627.1, tpx-2, EGG51603.1, der, cmk
Mixed, incl. Liposaccharide metabolic process, and ABC transporters: EGG56959.1, lpxC, lpxD, EGG56348.1, EGG56349.1, EGG55540.1, EGG55644.1, EGG55645.1, EGG55646.1, EGG55437.1, EGG55438.1, EGG55439.1, EGG55440.1, EGG55441.1, EGG55442.1, EGG55443.1, EGG55231.1, EGG55232.1, EGG55233.1, EGG55234.1, EGG55235.1, EGG55236.1, EGG54717.1, EGG53679.1, EGG53680.1, EGG53681.1, EGG53682.1, EGG53683.1, EGG53684.1, EGG53685.1, lpxK, EGG52804.1, dtd, EGG52422.1, EGG52423.1, EGG52426.1, EGG52494.1, EGG52258.1, EGG51263.1, kdsB, EGG50730.1
Mixed, incl. Liposaccharide metabolic process, and ABC transporters: EGG56959.1, lpxC, lpxD, EGG56348.1, EGG56349.1, EGG55540.1, EGG55644.1, EGG55645.1, EGG55646.1, EGG55437.1, EGG55438.1, EGG55439.1, EGG55440.1, EGG55441.1, EGG55442.1, EGG55443.1, EGG55234.1, EGG54717.1, EGG53679.1, EGG53680.1, EGG53681.1, EGG53682.1, EGG53683.1, EGG53684.1, EGG53685.1, lpxK, EGG52422.1, EGG52423.1, EGG52426.1, EGG52494.1, EGG52258.1, EGG51263.1, kdsB, EGG50730.1
Mixed, incl. Liposaccharide metabolic process, and Lipid transport: EGG56959.1, lpxC, lpxD, EGG56348.1, EGG56349.1, EGG55540.1, EGG55644.1, EGG55645.1, EGG55646.1, EGG55234.1, EGG54717.1, EGG53679.1, EGG53680.1, EGG53681.1, EGG53682.1, EGG53683.1, EGG53684.1, EGG53685.1, lpxK, EGG52494.1, EGG52258.1, EGG51263.1, kdsB, EGG50730.1
Mixed, incl. Lipid A biosynthesis, and Lipopolysaccharide biosynthesis: EGG56959.1, lpxC, lpxD, EGG56348.1, EGG56349.1, EGG55540.1, EGG55644.1, EGG55645.1, EGG55646.1, EGG55234.1, EGG54717.1, lpxK, EGG52494.1, EGG52258.1, EGG51263.1, kdsB, EGG50730.1
Lipid A biosynthesis, and Lipopolysaccharide core region metabolic process: EGG56959.1, lpxC, lpxD, EGG54717.1, lpxK, EGG52494.1, EGG50730.1
Phospholipid transport, and Permease LptG/LptF-related: EGG55540.1, EGG55644.1, EGG55645.1, EGG55646.1, EGG52258.1, EGG51263.1
Mixed, incl. Glutamine synthetase, C-terminal, and Cellular iron ion homeostasis: EGG53679.1, EGG53680.1, EGG53681.1, EGG53682.1, EGG53683.1, EGG53684.1, EGG53685.1
Mixed, incl. Biopolymer transport protein ExbD/TolR, and Trehalase: EGG55437.1, EGG55438.1, EGG55439.1, EGG55440.1, EGG55441.1, EGG55442.1, EGG55443.1, EGG52422.1, EGG52423.1, EGG52426.1
Biopolymer transport protein ExbD/TolR, and Trehalase: EGG55437.1, EGG55438.1, EGG55439.1, EGG55440.1, EGG55441.1
Mixed, incl. Inosine triphosphate pyrophosphatase-like, and NADP oxidoreductase coenzyme F420-dependent: EGG55231.1, EGG55232.1, EGG55233.1, EGG55235.1, EGG55236.1
Mostly uncharacterized, incl. Horizontal gene transfer, and Peptidase S26: EGG56852.1, EGG56853.1, recF, EGG56855.1, EGG55849.1, EGG55850.1, EGG55851.1, EGG55589.1, EGG54848.1, EGG52814.1, EGG52815.1, EGG52816.1, EGG52817.1, EGG52818.1, EGG52819.1, EGG52821.1, EGG52822.1, EGG52504.1, EGG52522.1, rnhB, EGG51444.1, EGG51445.1, EGG51446.1, EGG51447.1, EGG51448.1, ung-2, EGG51451.1, EGG51452.1, EGG51338.1, EGG51339.1, EGG50678.1, tadA
Mostly uncharacterized, incl. Horizontal gene transfer, and Peptidase S26: EGG56852.1, EGG56853.1, recF, EGG56855.1, EGG55849.1, EGG55850.1, EGG55851.1, EGG55589.1, EGG54848.1, EGG52814.1, EGG52815.1, EGG52816.1, EGG52817.1, EGG52818.1, EGG52819.1, EGG52821.1, EGG52822.1, EGG52504.1, EGG52522.1, EGG51338.1, EGG51339.1, EGG50678.1, tadA
Mixed, incl. Peptidase S26, and 6-bladed beta-propeller: EGG56852.1, EGG56853.1, recF, EGG56855.1, EGG55589.1, EGG52814.1, EGG52815.1, EGG52816.1, EGG52818.1, EGG52819.1, EGG52821.1, EGG52822.1, EGG52504.1
Mixed, incl. Peptidase S26, and 6-bladed beta-propeller: EGG52814.1, EGG52815.1, EGG52816.1, EGG52818.1, EGG52819.1, EGG52821.1, EGG52822.1
Mixed, incl. RNA 3-end processing, and RecF/RecN/SMC, N-terminal: EGG56852.1, EGG56853.1, recF, EGG56855.1, EGG55589.1, EGG52504.1
Mixed, incl. Horizontal gene transfer, and Adenosine deaminase activity: EGG55851.1, EGG54848.1, EGG52817.1, EGG52522.1, EGG50678.1, tadA
Mixed, incl. Helix-turn-helix, type 11, and RNA-DNA hybrid ribonuclease activity: rnhB, EGG51444.1, EGG51445.1, EGG51446.1, EGG51447.1, EGG51448.1
Mixed, incl. Iron-sulfur cluster assembly, and Peptidyl-prolyl cis-trans isomerase, FKBP-type, N-terminal: EGG57099.1, EGG56123.1, EGG52655.1, EGG52657.1, EGG52658.1, EGG52659.1, EGG52660.1, EGG52661.1, EGG52662.1, EGG52663.1, EGG52664.1, EGG52665.1, EGG52667.1, EGG51426.1, EGG51427.1, EGG51428.1, EGG51429.1, EGG51430.1, EGG51431.1, EGG51432.1, EGG51437.1, EGG51438.1, EGG51439.1, EGG51440.1
